Pyruvate metabolism in Gordonia rubripertincta NBRC 101908
Subsystem of AGORA2 Gordonia rubripertincta NBRC 101908, a genome-scale metabolic model of Gordonia rubripertincta NBRC 101908, version 2.01. It holds 18 reactions and 41 genes.
Reactions are grouped by the subsystem they have in other AGORA2 strains.

1. aldehyde dehydrogenase (aminoacetaldehyde, nad[c]), EC 1.2.1.3
   Aminoacetaldehyde + H2O + NAD+ <=> Glycine + 2 H+ + NADH  (cytoplasm)
   Genes: g.23931.CDS.3733 or g.23931.CDS.4250 or g.23931.CDS.3345 or g.23931.CDS.2676 or g.23931.CDS.3321 or g.23931.CDS.2413 or g.23931.CDS.4257 or g.23931.CDS.3607 or g.23931.CDS.3195 or g.23931.CDS.4695 or g.23931.CDS.3524 or g.23931.CDS.1812 or g.23931.CDS.1893 or g.23931.CDS.1051 or g.23931.CDS.949 or g.23931.CDS.1394

2. 2-Oxogluterate synthase, EC 1.2.4.2, 1.8.1.4, 2.3.1.61
   CO2 + NADH + Succinyl-CoA => 2-Oxoglutarate + CoA + NAD+  (cytoplasm)
   Genes: 1077975.4.peg.1374 or 1077975.4.peg.3948

3. alcohol dehydrogenase (glycerol), EC 1.1.1.1
   D-Glyceraldehyde + H+ + NADH <=> Glycerol + NAD+  (cytoplasm)
   Genes: g.23931.CDS.821 or g.23931.CDS.3196 or g.23931.CDS.3338 or g.23931.CDS.354 or g.23931.CDS.4429 or g.23931.CDS.1056 or g.23931.CDS.3920 or g.23931.CDS.96 or g.23931.CDS.1533

4. S lactate acetaldehyde lyase formate forming
   L-lactate => Acetaldehyde + Formate  (cytoplasm)
   Genes: g.23931.CDS.4382

5. acetaldehyde dehydrogenase (acetylating), EC 1.2.1.10
   Acetaldehyde + CoA + NAD+ <=> Acetyl-CoA + H+ + NADH  (cytoplasm)

6. Acetyl-CoA:carbon-dioxide ligase (ADP-forming), EC 6.4.1.2
   Acetyl-CoA + Carboxybiotin-carboxyl-carrier protein => Holocarboxylase (biotin covalent bound to Lys residue of apoC) + Malonyl-CoA  (cytoplasm)
   Genes: g.23931.CDS.4029 and g.23931.CDS.4029

7. phosphotransacetylase, EC 2.3.1.8
   Acetyl-CoA + phosphate <=> Acetyl phosphate + CoA  (cytoplasm)
   Genes: g.23931.CDS.884

8. acetate kinase, EC 2.7.2.1
   Acetate + ATP <=> Acetyl phosphate + ADP  (cytoplasm)
   Genes: g.23931.CDS.534

9. acylphosphatase (2), EC 3.6.1.7
   Acetyl phosphate + H2O => Acetate + H+ + phosphate  (cytoplasm)
   Genes: g.23931.CDS.2815

10. L-Lactate dehydrogenase, irreversible
   2 Ferricytochrome c + L-lactate => 2 Ferrocytochrome C + 2 H+ + Pyruvate  (cytoplasm)
   Genes: g.23931.CDS.3777 or g.23931.CDS.1201

11. pyruvate oxidase, EC 1.2.2.2
   H2O + Pyruvate + Ubiquinone-8 => Acetate + CO2 + Ubiquinol-8  (cytoplasm)
   Genes: g.23931.CDS.3742

12. pyruvate oxidase, EC 1.2.3.3
   H+ + O2 + phosphate + Pyruvate => Acetyl phosphate + CO2 + Hydrogen peroxide  (cytoplasm)
   Genes: g.23931.CDS.4197

13. L-Lactate dehydrogenase (ubiquinone), EC 1.1.2.3
   L-lactate + Ubiquinone-8 => Pyruvate + Ubiquinol-8  (cytoplasm)
   Genes: g.23931.CDS.3777 or g.23931.CDS.1201

14. L-Lactate dehydrogenase (menaquinone), EC 1.1.2.3
   L-lactate + Menaquinone 8 => Menaquinol 8 + Pyruvate  (cytoplasm)
   Genes: g.23931.CDS.3777 or g.23931.CDS.1201

15. Malic Enzyme (NADP), EC 1.1.1.40
   L-malate + NADP+ => CO2 + NADPH + Pyruvate  (cytoplasm)
   Genes: g.23931.CDS.2381

16. phosphoenolpyruvate carboxylase, EC 4.1.1.31
   CO2 + H2O + Phosphoenolpyruvate => H+ + Oxaloacetate + phosphate  (cytoplasm)
   Genes: g.23931.CDS.550

17. Hydroxyacylglutathione Hydrolase, EC 3.1.2.6
   H2O + (R)-S-lactoylglutathionate(1-) => Reduced glutathione + H+ + D-lactate  (cytoplasm)
   Genes: g.23931.CDS.1647

18. Lactoylglutathione Lyase, EC 4.4.1.5
   Reduced glutathione + methylglyoxal => (R)-S-lactoylglutathionate(1-)  (cytoplasm)
   Genes: g.23931.CDS.291 or g.23931.CDS.4604

Genes: g.23931.CDS.3733, g.23931.CDS.4250, g.23931.CDS.3345, g.23931.CDS.2676, g.23931.CDS.3321, g.23931.CDS.2413, g.23931.CDS.4257, g.23931.CDS.3607, g.23931.CDS.3195, g.23931.CDS.4695, g.23931.CDS.3524, g.23931.CDS.1812, g.23931.CDS.1893, g.23931.CDS.1051, g.23931.CDS.949, g.23931.CDS.1394, g.23931.CDS.4029, g.23931.CDS.534, g.23931.CDS.2815, 1077975.4.peg.1374, 1077975.4.peg.3948, g.23931.CDS.821, g.23931.CDS.3196, g.23931.CDS.3338, g.23931.CDS.354, g.23931.CDS.4429, g.23931.CDS.1056, g.23931.CDS.3920, g.23931.CDS.96, g.23931.CDS.1533, g.23931.CDS.1647, g.23931.CDS.4382, g.23931.CDS.291, g.23931.CDS.4604, g.23931.CDS.3777, g.23931.CDS.1201, g.23931.CDS.2381, g.23931.CDS.3742, g.23931.CDS.550, g.23931.CDS.884, g.23931.CDS.4197